MapMan bin: Nucleotide metabolism > deoxynucleotides > catabolism
Species: Brassica oleracea
Database: MapMan bin assignment (PLAZA 5.0)
Identifier: 6.3.3
Parent bin: Nucleotide metabolism > deoxynucleotides
Child terms with annotated genes: Nucleotide metabolism > deoxynucleotides > catabolism > dCMP deaminase (1); Nucleotide metabolism > deoxynucleotides > catabolism > deoxyuridine triphosphatase (DUT) (1); Nucleotide metabolism > deoxynucleotides > catabolism > deoxyguanidine triphosphatase (VEN4) (1)

Nucleotide metabolism > deoxynucleotides > catabolism > dCMP deaminase (1):
BolC1t03129H

Nucleotide metabolism > deoxynucleotides > catabolism > deoxyuridine triphosphatase (DUT) (1):
BolC3t19396H

Nucleotide metabolism > deoxynucleotides > catabolism > deoxyguanidine triphosphatase (VEN4) (1):
- BolC4t26288H
